One subsystem of Gut microbiome atlas model msp_0462, a genome-scale metabolic model of unclassified Ruminococcaceae (metagenomic species pangenome msp_0462): 3 reactions.
The model file names no subsystems; reactions are grouped by the subsystem or pathway that their identifiers have in BiGG, VMH, KEGG or MetaCyc, so a group may be only a fragment of its pathway.

- 2 H2O + R-CN ⇌ NH3 + Carboxylic acid in the cytosol. Nitrile aminohydrolase (EC 3.5.5.1, 3.5.5.2, 3.5.5.5, 3.5.5.7), no gene assigned.
- ADP + Carbamoylphosphate → ATP + H+ + Carbamate in the cytosol. ATP:carbamate phosphotransferase (EC 2.7.2.2), no gene assigned.
- O2 + FMNH2 + Ethylnitronate → H2O + FMN + Acetaldehyde + Nitrite in the cytosol. ethylnitronate:oxygen 2-oxidoreductase (nitrite-forming) (EC 1.13.12.16), no gene assigned.

Subsystem: Nitrogen metabolism